D-xylose degradation in Aureobasidium subglaciale EXF-2481

Class: Carbohydrate metabolism. Proteins placed by automatic annotation (unreviewed entries).

Other members. Genes: AUEXF2481DRAFT_70467 (A0A074XZI7)
